Cell wall organisation > hemicellulose > heteromannan > biosynthesis > galactoglucomannan galactosyltransferase (MUCI10)
Secale cereale, MapMan bin assignment (PLAZA 5.0)

Identifier: 21.2.3.1.3
Parent bin: Cell wall organisation > hemicellulose > heteromannan > biosynthesis

Genes assigned to this bin (3):
- GWHGASIY030103
- GWHGASIY030478
- GWHGASIY032775
